Phenylalanine, tyrosine and tryptophan biosynthesis - Saccharothrix hoggarensis
KEGG pathway shog00400
Organism: Saccharothrix hoggarensis (Prokaryotes > Bacteria > Actinomycetota > Saccharothrix)
Derived from the reference map by orthology, which does not show that the pathway is active here.
Only part of this genome's gene assignments is listed here.
Class: Metabolism > Amino acid metabolism

[Reactions]
2-Dehydro-3-deoxy-D-arabino-heptonate 7-phosphate => 3-Dehydroquinate. 2-Dehydro-3-deoxy-D-arabino-heptonate 7-phosphate <=> 3-Dehydroquinate + Orthophosphate (R03083, EC 4.2.3.4). Catalysed by 3-dehydroquinate synthase: aroB (ACRAKH_24120).
